Organism: Acetobacter orleanensis. Proteins placed by automatic annotation (unreviewed entries).

Sub-pathway: sirohydrochlorin from precorrin-2
Step 1 of 1: precorrin-2 dehydrogenase (EC 1.3.1.76). Genes: cysG (AOR01nite_03050, A0A4Y3TJ90)
  precorrin-2 + NAD(+) = sirohydrochlorin + NADH + 2 H(+) [RHEA:15613]

Pathway: siroheme biosynthesis (porphyrin-containing compound metabolism) in Acetobacter orleanensis.
